# Citrate cycle (TCA cycle) - Mycolicibacterium phocaicum
KEGG pathway mphu00020
Organism: Mycolicibacterium phocaicum (Prokaryotes > Bacteria > Actinomycetota > Mycolicibacterium)
The steps and any description are KEGG's general ones. This genome's genes are matched to them by orthology.
Class: Metabolism > Carbohydrate metabolism

## Citrate cycle (TCA cycle, Krebs cycle) (module M00009, complete in this genome)
(1) Acetyl-CoA + Oxaloacetate <=> Citrate. Citrate + CoA <=> Acetyl-CoA + H2O + Oxaloacetate (R00351, EC 2.3.3.1, 2.3.3.5). Catalysed by citrate synthase: gltA (MPHO_29430), citA (MPHO_29470), gltA1 (MPHO_42760).
(2) Citrate <=> Isocitrate. Citrate <=> cis-Aconitate + H2O (R01325, EC 4.2.1.3). Catalysed by aconitate hydratase: MPHO_09190. Then: Isocitrate <=> cis-Aconitate + H2O (R01900, EC 4.2.1.3). Catalysed by aconitate hydratase: MPHO_09190. Alternatively: Citrate <=> Isocitrate (R01324, EC 4.2.1.3). Catalysed by aconitate hydratase: MPHO_09190.
(3) Isocitrate => 2-Oxoglutarate. Isocitrate + NADP+ <=> Oxalosuccinate + NADPH + H+ (R01899, EC 1.1.1.42). Catalysed by isocitrate dehydrogenase: MPHO_52710. Then: Oxalosuccinate <=> 2-Oxoglutarate + CO2 (R00268, EC 1.1.1.42). Catalysed by isocitrate dehydrogenase: MPHO_52710. Alternatively: Isocitrate + NADP+ <=> 2-Oxoglutarate + CO2 + NADPH + H+ (R00267, EC 1.1.1.42). Catalysed by isocitrate dehydrogenase: MPHO_52710.
(4) 2-Oxoglutarate + Enzyme N6-(lipoyl)lysine => [Dihydrolipoyllysine-residue succinyltransferase] S-succinyldihydrolipoyllysine. 2-Oxoglutarate + Thiamin diphosphate <=> 3-Carboxy-1-hydroxypropyl-ThPP + CO2 (R00621, EC 1.2.4.2). Catalysed by multifunctional 2-oxoglutarate metabolism enzyme: kgd (MPHO_24110). Then: 3-Carboxy-1-hydroxypropyl-ThPP + Enzyme N6-(lipoyl)lysine <=> [Dihydrolipoyllysine-residue succinyltransferase] S-succinyldihydrolipoyllysine + Thiamin diphosphate (R03316, EC 1.2.4.2). Catalysed by multifunctional 2-oxoglutarate metabolism enzyme: kgd. Alternatively: 2-Oxoglutarate + Enzyme N6-(lipoyl)lysine <=> [Dihydrolipoyllysine-residue succinyltransferase] S-succinyldihydrolipoyllysine + CO2 (R01700, EC 1.2.4.2). Catalysed by multifunctional 2-oxoglutarate metabolism enzyme: kgd.
(5) [Dihydrolipoyllysine-residue succinyltransferase] S-succinyldihydrolipoyllysine <=> Succinyl-CoA + Enzyme N6-(dihydrolipoyl)lysine. Succinyl-CoA + Enzyme N6-(dihydrolipoyl)lysine <=> CoA + [Dihydrolipoyllysine-residue succinyltransferase] S-succinyldihydrolipoyllysine (R02570, EC 2.3.1.61). Catalysed by multifunctional 2-oxoglutarate metabolism enzyme: kgd.
(6) Enzyme N6-(dihydrolipoyl)lysine <=> Enzyme N6-(lipoyl)lysine. Enzyme N6-(dihydrolipoyl)lysine + NAD+ <=> Enzyme N6-(lipoyl)lysine + NADH + H+ (R07618, EC 1.8.1.4). Catalysed by dihydrolipoyl dehydrogenase: lpdA (MPHO_46160).
Alternative to steps 4-5: 2-Oxoglutarate <=> Succinyl-CoA. 2 Reduced ferredoxin + Succinyl-CoA + CO2 + 2 H+ <=> 2 Oxidized ferredoxin + 2-Oxoglutarate + CoA (R01197, EC 1.2.7.11, 1.2.7.3). Catalysed by 2-oxoglutarate/2-oxoacid ferredoxin oxidoreductase subunit alpha: MPHO_20600; 2-oxoglutarate/2-oxoacid ferredoxin oxidoreductase subunit beta: orB (MPHO_20590).
(7) Succinyl-CoA <=> Succinate. ATP + Succinate + CoA <=> ADP + Orthophosphate + Succinyl-CoA (R00405, EC 6.2.1.5). Catalysed by succinyl-CoA synthetase alpha subunit: sucD (MPHO_28120); succinyl-CoA synthetase beta subunit: sucC (MPHO_28130).
(8) Succinate <=> Fumarate. Quinone + Succinate <=> Hydroquinone + Fumarate (R02164, EC 1.3.5.1). Catalysed by succinate dehydrogenase flavoprotein subunit: sdhA (MPHO_53060), MPHO_33380; succinate dehydrogenase iron-sulfur subunit: sdhB (MPHO_53050), MPHO_33390; succinate dehydrogenase cytochrome b subunit: sdhC (MPHO_53080); succinate dehydrogenase membrane anchor subunit: MPHO_53070.
(9) Fumarate <=> (S)-Malate. (S)-Malate <=> Fumarate + H2O (R01082, EC 4.2.1.2). Catalysed by fumarate hydratase, class II: fumC (MPHO_26000).
(10) (S)-Malate => Oxaloacetate. (S)-Malate + Quinone <=> Oxaloacetate + Hydroquinone (R00361, EC 1.1.5.4). Catalysed by malate dehydrogenase (quinone): mqo_1 (MPHO_13620), mqo_2 (MPHO_27940).

## Pyruvate oxidation, pyruvate => acetyl-CoA (module M00307, complete in this genome)
(1) Pyruvate + Thiamin diphosphate => 2-(alpha-Hydroxyethyl)thiamine diphosphate. Pyruvate + Thiamin diphosphate <=> 2-(alpha-Hydroxyethyl)thiamine diphosphate + CO2 (R00014, EC 1.2.4.1). Catalysed by pyruvate dehydrogenase E1 component: aceE (MPHO_18650).
(2) 2-(alpha-Hydroxyethyl)thiamine diphosphate + Enzyme N6-(lipoyl)lysine <=> [Dihydrolipoyllysine-residue acetyltransferase] S-acetyldihydrolipoyllysine + Thiamin diphosphate (R03270, EC 1.2.4.1). Catalysed by pyruvate dehydrogenase E1 component: aceE.
(3) [Dihydrolipoyllysine-residue acetyltransferase] S-acetyldihydrolipoyllysine <=> Acetyl-CoA + Enzyme N6-(dihydrolipoyl)lysine. Acetyl-CoA + Enzyme N6-(dihydrolipoyl)lysine <=> CoA + [Dihydrolipoyllysine-residue acetyltransferase] S-acetyldihydrolipoyllysine (R02569, EC 2.3.1.12). Catalysed by pyruvate dehydrogenase E2 component (dihydrolipoyllysine-residue acetyltransferase): MPHO_17870.
Alternative to steps 1-3: Pyruvate => Acetyl-CoA. Pyruvate + CoA + NAD+ <=> Acetyl-CoA + CO2 + NADH + H+ (R00209, EC 1.2.1.104). Catalysed by pyruvate dehydrogenase E1 component: aceE; dihydrolipoyl dehydrogenase: lpdA; pyruvate dehydrogenase E2 component (dihydrolipoyllysine-residue acetyltransferase): MPHO_17870. Alternatively: 2 Reduced ferredoxin + Acetyl-CoA + CO2 + 2 H+ <=> 2 Oxidized ferredoxin + Pyruvate + CoA (R01196, EC 1.2.7.11). Catalysed by 2-oxoglutarate/2-oxoacid ferredoxin oxidoreductase subunit alpha: MPHO_20600; 2-oxoglutarate/2-oxoacid ferredoxin oxidoreductase subunit beta: orB.
(4) Enzyme N6-(dihydrolipoyl)lysine <=> Enzyme N6-(lipoyl)lysine. Reaction R07618 (lpdA), as in step 6 of module M00009.

## Further reactions
Oxaloacetate => Phosphoenolpyruvate. GTP + Oxaloacetate <=> GDP + Phosphoenolpyruvate + CO2 (R00431, EC 4.1.1.32). Catalysed by phosphoenolpyruvate carboxykinase (GTP): pckG (MPHO_34490).
Oxaloacetate => Phosphoenolpyruvate. ITP + Oxaloacetate <=> IDP + Phosphoenolpyruvate + CO2 (R00726, EC 4.1.1.32). Catalysed by phosphoenolpyruvate carboxykinase (GTP): pckG.
Pyruvate => Oxaloacetate. ATP + Pyruvate + HCO3- <=> ADP + Orthophosphate + Oxaloacetate (R00344, EC 6.4.1.1). Catalysed by pyruvate carboxylase: pyc_1 (MPHO_14920), pyc_2 (MPHO_42750).

## Modules complete in this genome
Citrate cycle, first carbon oxidation, oxaloacetate => 2-oxoglutarate (M00010)
Citrate cycle, second carbon oxidation, 2-oxoglutarate => oxaloacetate (M00011)
Gluconeogenesis, oxaloacetate => fructose-6P (M00003)
Citrate cycle (TCA cycle, Krebs cycle) (M00009)
Pyruvate oxidation, pyruvate => acetyl-CoA (M00307)
Methylcitrate cycle (M00982)
